A KEGG organism pathway
Organism: Alosa sapidissima (American shad) (Eukaryotes > Animals > Fishes > other Teleostei)
Derived from the reference map by orthology, which does not show that the pathway is active here.

Reactions:
5'-Deoxy-5-fluorocytidine => Doxifluridine (JP19/INN). 5'-Deoxy-5-fluorocytidine + H2O <=> 5'-Deoxy-5-fluorouridine + Ammonia (R08221, EC 3.5.4.5). Catalysed by cytidine deaminase: zgc:103586 (121690462), cdab (121706533), cdaa (121713981); cytidine deaminase: cdadc1 (121698135).
Doxifluridine (JP19/INN) => Fluorouracil (JP19/USP/INN). 5'-Deoxy-5-fluorouridine + Orthophosphate <=> 5-FU + 5-Deoxyribose-1-phosphate (R08222, EC 2.4.2.4). Catalysed by thymidine phosphorylase: 121696918.
Fluorouracil (JP19/USP/INN) => 5,6-Dihydro-5-fluorouracil. 5-FU + NADPH + H+ <=> 5,6-Dihydro-5-fluorouracil + NADP+ (R08226, EC 1.3.1.2). Catalysed by dihydropyrimidine dehydrogenase (NADP+): dpydb (121678361).
5,6-Dihydro-5-fluorouracil => alpha-Fluoro-beta-ureidopropionic acid. 5,6-Dihydro-5-fluorouracil + H2O <=> alpha-Fluoro-beta-ureidopropionic acid (R08227, EC 3.5.2.2). Catalysed by dihydropyrimidinase: dpys (121720203).
alpha-Fluoro-beta-ureidopropionic acid => alpha-Fluoro-beta-alanine. alpha-Fluoro-beta-ureidopropionic acid + H2O <=> alpha-Fluoro-beta-alanine + CO2 + Ammonia (R08228, EC 3.5.1.6). Catalysed by beta-ureidopropionase: upb1 (121714966).
Fluorouracil (JP19/USP/INN) <=> 5-Fluorouridine. 5-FU + alpha-D-Ribose 1-phosphate <=> 5-Fluorouridine + Orthophosphate (R08229, EC 2.4.2.3). Catalysed by uridine phosphorylase: upp2 (121692709), upp1 (121704746), 121718080.
5-Fluorouridine => 5-Fluorouridine monophosphate. 5-Fluorouridine + ATP <=> 5-Fluorouridine monophosphate + ADP (R08232, EC 2.7.1.48). Catalysed by uridine kinase: uck2b (121678902), uck1 (121680665), si:ch211-243j20.2 (121711652), uckl1a (121713404), uckl1b (121714313), uck2a (121724940).
5-Fluorouridine monophosphate => 5-Fluorouridine diphosphate. ATP + 5-Fluorouridine monophosphate <=> ADP + 5-Fluorouridine diphosphate (R11891, EC 2.7.4.14). Catalysed by UMP-CMP kinase: cmpk1 (121679013).
5-Fluorouridine diphosphate => 5-Fluorodeoxyuridine diphosphate. 5-Fluorodeoxyuridine diphosphate + Thioredoxin disulfide + H2O <=> 5-Fluorouridine diphosphate + Thioredoxin (R11893, EC 1.17.4.1). Catalysed by ribonucleoside-diphosphate reductase subunit M1: rrm1 (121695927); ribonucleoside-diphosphate reductase subunit M2: rrm2b (121695632), 121711409.
5-Fluorodeoxyuridine diphosphate => 5-Fluorodeoxyuridine triphosphate. ATP + 5-Fluorodeoxyuridine diphosphate <=> ADP + 5-Fluorodeoxyuridine triphosphate (R11895, EC 2.7.4.6). Catalysed by nucleoside-diphosphate kinase: nme2a (121700091), nme4 (121704666), 121705386, nme3 (121706072), nme6 (121711999), nme7 (121724849).
5-Fluorodeoxyuridine triphosphate => 5-Fluorodeoxyuridine monophosphate. 5-Fluorodeoxyuridine triphosphate + H2O <=> 5-Fluorodeoxyuridine monophosphate + Diphosphate (R11896, EC 3.6.1.23). Catalysed by dUTP diphosphatase: dut (121682289).
5-Fluorodeoxyuridine monophosphate => 5-Fluorodeoxyuridine diphosphate. ATP + 5-Fluorodeoxyuridine monophosphate <=> ADP + 5-Fluorodeoxyuridine diphosphate (R11892, EC 2.7.4.14). Catalysed by UMP-CMP kinase: cmpk1.
5-Fluorouridine diphosphate => 5-Fluorouridine triphosphate. ATP + 5-Fluorouridine diphosphate <=> ADP + 5-Fluorouridine triphosphate (R11894, EC 2.7.4.6). Catalysed by nucleoside-diphosphate kinase: nme2a, nme4, 121705386, nme3, nme6, nme7.
Fluorouracil (JP19/USP/INN) <=> Floxuridine (USP/INN). 5-FU + 2-Deoxy-D-ribose 1-phosphate <=> 5-Fluorodeoxyuridine + Orthophosphate (R08230, EC 2.4.2.4). Catalysed by thymidine phosphorylase: 121696918.
Floxuridine (USP/INN) => 5-Fluorodeoxyuridine monophosphate. 5-Fluorodeoxyuridine + ATP <=> 5-Fluorodeoxyuridine monophosphate + ADP (R08233, EC 2.7.1.21). Catalysed by thymidine kinase: tk2 (121682136), tk1 (121695738).
Fluorouracil (JP19/USP/INN) => 5-Fluorouridine monophosphate. 5-FU + 5-Phospho-alpha-D-ribose 1-diphosphate <=> 5-Fluorouridine monophosphate + Diphosphate (R08231, EC 2.4.2.10). Catalysed by uridine monophosphate synthetase: umps (121703958).
Mercaptopurine (INN) => 6-Thiourate. 6-Mercaptopurine + 2 H2O + 2 Oxygen <=> 6-Thiourate + 2 Hydrogen peroxide (R08235, EC 1.17.3.2). Catalysed by xanthine dehydrogenase/oxidase: xdh (121693589).
Mercaptopurine (INN) => 6-Methylmercaptopurine. 6-Mercaptopurine + S-Adenosyl-L-methionine <=> 6-Methylmercaptopurine + S-Adenosyl-L-homocysteine (R08236, EC 2.1.1.67). Catalysed by thiopurine S-methyltransferase: 121695829.
6-Methylmercaptopurine => 6-Methylthiopurine 5'-monophosphate ribonucleotide. 6-Methylmercaptopurine + 5-Phospho-alpha-D-ribose 1-diphosphate <=> 6-Methylthiopurine 5'-monophosphate ribonucleotide + Diphosphate (R08238, EC 2.4.2.8). Catalysed by hypoxanthine phosphoribosyltransferase: hprt1 (121694360), hprt1l (121724461).
Mercaptopurine (INN) => 6-Thioinosine-5'-monophosphate. 6-Mercaptopurine + 5-Phospho-alpha-D-ribose 1-diphosphate <=> 6-Thioinosine-5'-monophosphate + Diphosphate (R08237, EC 2.4.2.8). Catalysed by hypoxanthine phosphoribosyltransferase: hprt1, hprt1l.
6-Thioinosine-5'-monophosphate => 6-Methylthiopurine 5'-monophosphate ribonucleotide. 6-Thioinosine-5'-monophosphate + S-Adenosyl-L-methionine <=> 6-Methylthiopurine 5'-monophosphate ribonucleotide + S-Adenosyl-L-homocysteine (R08239, EC 2.1.1.67). Catalysed by thiopurine S-methyltransferase: 121695829.
6-Thioinosine-5'-monophosphate => 6-Thioxanthine 5'-monophosphate. 6-Thioinosine-5'-monophosphate + NAD+ + H2O <=> 6-Thioxanthine 5'-monophosphate + NADH + H+ (R08240, EC 1.1.1.205). Catalysed by IMP dehydrogenase: impdh1b (121697242), impdh2 (121713860), impdh1a (121724463).
6-Thioxanthine 5'-monophosphate => 6-Thioguanosine monophosphate. 6-Thioxanthine 5'-monophosphate + ATP + L-Glutamine + H2O <=> 6-Thioguanosine monophosphate + AMP + Diphosphate + L-Glutamate (R08244, EC 6.3.5.2). Catalysed by GMP synthase (glutamine-hydrolysing): gmps (121683308).
6-Thioguanosine monophosphate => 6-Methylthioguanosine monophosphate. 6-Thioguanosine monophosphate + S-Adenosyl-L-methionine <=> 6-Methylthioguanosine monophosphate + S-Adenosyl-L-homocysteine (R08246, EC 2.1.1.67). Catalysed by thiopurine S-methyltransferase: 121695829.
6-Mercaptopurine ribonucleoside triphosphate => 6-Thioinosine-5'-monophosphate. 6-Mercaptopurine ribonucleoside triphosphate + H2O <=> 6-Thioinosine-5'-monophosphate + Diphosphate (R08243, EC 3.6.1.66). Catalysed by XTP/dITP diphosphohydrolase: itpa (121678174).
Tioguanine (INN) => 6-Thioguanosine monophosphate. Thioguanine + 5-Phospho-alpha-D-ribose 1-diphosphate <=> 6-Thioguanosine monophosphate + Diphosphate (R08245, EC 2.4.2.8). Catalysed by hypoxanthine phosphoribosyltransferase: hprt1, hprt1l.
Isoniazid (JP19/USP/INN) => N-Acetylisoniazid. Acetyl-CoA + Isoniazid <=> CoA + N-Acetylisoniazid (R08248, EC 2.3.1.5). Catalysed by arylamine N-acetyltransferase: 121694370, 121694599.
Acetylhydrazine => N,N'-Diacetylhydrazine. Acetyl-CoA + Acetylhydrazine <=> CoA + N,N'-Diacetylhydrazine (R08250, EC 2.3.1.5). Catalysed by arylamine N-acetyltransferase: 121694370, 121694599.
Hydrazine => Acetylhydrazine. Acetyl-CoA + Hydrazine <=> CoA + Acetylhydrazine (R11902, EC 2.3.1.5). Catalysed by arylamine N-acetyltransferase: 121694370, 121694599.
Hepatotoxins => R-S-Glutathione. Hepatotoxins + Glutathione <=> R-S-Glutathione (R11905, EC 2.5.1.18). Catalysed by glutathione S-transferase: 121685348, 121685349, mgst3b (121692730), 121693884, 121695184, 121695185, 121695200, 121695201, 121697561, 121697562, 121713354, 121714111, gstt1a (121714972), gstt2 (121715460), 121724800, 121724967; glutathione S-transferase P: 121681458.
SN-38 => SN38 glucuronide. SN-38 + UDP-glucuronate <=> SN38 glucuronide + UDP (R08259, EC 2.4.1.17). Catalysed by glucuronosyltransferase: 121680493, 121681731, 121682273, 121682330, 121682358, 121689986, 121689987, 121692940, 121692947, 121695245, 121700203, 121701145, 121709081, ugt5d1 (121709496), 121711091, ugt5e1 (121714120), 121715105, 121715106, 121723685, 121723686, 121723823.
SN38 glucuronide => SN-38. SN38 glucuronide + H2O <=> SN-38 + D-Glucuronate (R08260, EC 3.2.1.31). Catalysed by beta-glucuronidase: gusb (121708820).

The pathway described above: Drug metabolism - other enzymes - Alosa sapidissima (American shad)
KEGG pathway asad00983
Class: Metabolism > Xenobiotics biodegradation and metabolism
